# Taurine Metabolism (SMP0381900)

Organism: Edwardsiella tarda ATCC 23685
Category: Metabolite Pathway / Metabolic
Propagated by homology from SMP0000797

## Summary
Taurine enters into the cytoplasm through a taurine ATP-binding cassette (ABC) transporters. Once inside, the enzyme taurine dioxygenase encourages the interaction between taurine, oxoglutaric acid and oxygen resulting in the release of succinic acid, sulfite, aminoacetaldehyde, and carbon dioxide.

## Compounds and other labels in the diagram
Adenosine diphosphate; Adenosine triphosphate; Aminoacetaldehyde; Carbon dioxide; Hydrogen Ion; Oxoglutaric acid; Oxygen; Phosphate; Protein; Succinic acid; Sulfite; Taurine; Water